AGORA2 Shigella sonnei FDAARGOS 128: Purine catabolism
Organism: Shigella sonnei FDAARGOS 128
13 reactions and 14 genes.

- 5-amino-1-(5-phospho-D-ribosyl)imidazole-4-carboxylate + H+ → 5-amino-1-(5-phospho-D-ribosyl)imidazole + CO2 in the cytosol. 5aizc decarboxylase (EC 4.1.1.21), encoded by (Shigella_sonnei_FDAARGOS_128__.RAST.CDS.3335 and Shigella_sonnei_FDAARGOS_128__.RAST.CDS.3336) or Shigella_sonnei_FDAARGOS_128__.RAST.CDS.3335 or Shigella_sonnei_FDAARGOS_128__.RAST.CDS.3336.
- Adenosine + H2O + H+ → Inosine + Ammonium in the cytosol. Adenosine Deaminase (EC 3.5.4.4), encoded by Shigella_sonnei_FDAARGOS_128__.RAST.CDS.2183.
- Inosine + phosphate ⇌ Hypoxanthine + alpha-D-Ribose 1-phosphate in the cytosol. Purine-Nucleoside Phosphorylase (Inosine) (EC 2.4.2.1, 2.4.2.15), encoded by Shigella_sonnei_FDAARGOS_128__.RAST.CDS.3873.
- Deoxyinosine + phosphate ⇌ 2-Deoxy-D-ribose 1-phosphate + Hypoxanthine in the cytosol. Purine-Nucleoside Phosphorylase (Deoxyinosine) (EC 2.4.2.1, 2.4.2.4), encoded by Shigella_sonnei_FDAARGOS_128__.RAST.CDS.3873.
- 2-deoxyadenosine + phosphate ⇌ 2-Deoxy-D-ribose 1-phosphate + Adenine in the cytosol. Purine-Nucleoside Phosphorylase (Deoxyadenosine) (EC 2.4.2.1), encoded by Shigella_sonnei_FDAARGOS_128__.RAST.CDS.3873.
- Deoxyguanosine + phosphate ⇌ 2-Deoxy-D-ribose 1-phosphate + Guanine in the cytosol. Purine-Nucleoside Phosphorylase (Deoxyguanosine) (EC 2.4.2.1, 2.4.2.4), encoded by Shigella_sonnei_FDAARGOS_128__.RAST.CDS.3873.
- Guanine + H2O + H+ → Ammonium + Xanthine in the cytosol. Guanine Deaminase (EC 3.5.4.3), encoded by Shigella_sonnei_FDAARGOS_128__.RAST.CDS.434.
- Diphosphate + Xanthosine 5-phosphate ⇌ 5-Phospho-alpha-D-ribose 1-diphosphate + Xanthine in the cytosol. Xanthine phosphoribosyltransferase, reversible (EC 2.4.2.22, 2.4.2.8), encoded by Shigella_sonnei_FDAARGOS_128__.RAST.CDS.3720 or Shigella_sonnei_FDAARGOS_128__.RAST.CDS.3559.
- H2O + NAD+ + Xanthine → H+ + NADH + Urate in the cytosol. Xanthine:NAD+ Oxidoreductase (EC 1.17.1.4), encoded by Shigella_sonnei_FDAARGOS_128__.RAST.CDS.454 and Shigella_sonnei_FDAARGOS_128__.RAST.CDS.453 and Shigella_sonnei_FDAARGOS_128__.RAST.CDS.455.
- Guanosine + phosphate ⇌ Guanine + alpha-D-Ribose 1-phosphate in the cytosol. Purine-Nucleoside Phosphorylase (Guanosine) (EC 2.4.2.1, 2.4.2.15), encoded by Shigella_sonnei_FDAARGOS_128__.RAST.CDS.3873.
- Adenosine + H2O → Adenine + D-ribose in the cytosol. adenosine hydrolase (EC 3.2.2.8), encoded by Shigella_sonnei_FDAARGOS_128__.RAST.CDS.3818 or Shigella_sonnei_FDAARGOS_128__.RAST.CDS.1327.
- Allantoin + H2O → allantoate + H+ in the cytosol. allantoinase (EC 3.5.2.5), encoded by Shigella_sonnei_FDAARGOS_128__.RAST.CDS.3328.
- H2O + IMP → Inosine + phosphate in the cytosol. 5-Nucleotidase (IMP) (EC 3.1.3.5, 3.1.3.99), encoded by Shigella_sonnei_FDAARGOS_128__.RAST.CDS.3363.